Organism: Streptomyces puniciscabiei. Proteins placed by automatic annotation (unreviewed entries).

Member: assimilatory sulfite reductase (ferredoxin) (EC 1.8.7.1). Genes: FB563_4415 (A0A542UJV1)
  hydrogen sulfide + 6 oxidized [2Fe-2S]-[ferredoxin] + 3 H2O = sulfite + 6 reduced [2Fe-2S]-[ferredoxin] + 7 H(+) [RHEA:23132]

Pathway: nitrate reduction (assimilation) (nitrogen metabolism) in Streptomyces puniciscabiei.
